# Tryptophan metabolism - Lacipirellula parvula
KEGG pathway lpav00380
Organism: Lacipirellula parvula (Prokaryotes > Bacteria > Planctomycetota > Lacipirellula)
Derived from the reference map by orthology, which does not show that the pathway is active here.
Class: Metabolism > Amino acid metabolism

Reactions:
  3-Hydroxyanthranilate => Cinnavalininate. 2 3-Hydroxyanthranilate + 4 Oxygen <=> Cinnavalininate + 2 Superoxide + 2 Hydrogen peroxide + 2 H+ (R02670, EC 1.11.1.6). Catalysed by catalase: PLANPX_4774.
  Indole-3-acetaldehyde => Indole-3-acetate. Indole-3-acetaldehyde + NAD+ + H2O <=> Indole-3-acetate + NADH + H+ (R02678, EC 1.2.1.3). Catalysed by aldehyde dehydrogenase (NAD+): PLANPX_1962.
  3-Hydroxykynurenamine => 4,8-Dihydroxyquinoline. 3-Hydroxykynurenamine + Oxygen <=> 4,8-Dihydroxyquinoline + Ammonia + Hydrogen peroxide (R04907, EC 1.4.3.4). Catalysed by monoamine oxidase: PLANPX_4021.
  2-Oxoadipate => Glutaryl-CoA. 2-Oxoadipate + CoA + NAD+ <=> Glutaryl-CoA + CO2 + NADH + H+ (R01933, EC 1.2.1.-). Catalysed by dihydrolipoyl dehydrogenase: PLANPX_5953; 2-oxoglutarate dehydrogenase E2 component (dihydrolipoamide succinyltransferase): PLANPX_4512.
  Crotonoyl-CoA => (S)-3-Hydroxybutanoyl-CoA. (S)-3-Hydroxybutanoyl-CoA <=> Crotonoyl-CoA + H2O (R03026, EC 4.2.1.17). Catalysed by 3-hydroxyacyl-CoA dehydrogenase / enoyl-CoA hydratase / 3-hydroxybutyryl-CoA epimerase / enoyl-CoA isomerase: PLANPX_6167.
  (S)-3-Hydroxybutanoyl-CoA => Acetoacetyl-CoA. (S)-3-Hydroxybutanoyl-CoA + NAD+ <=> Acetoacetyl-CoA + NADH + H+ (R01975, EC 1.1.1.35). Catalysed by 3-hydroxyacyl-CoA dehydrogenase / enoyl-CoA hydratase / 3-hydroxybutyryl-CoA epimerase / enoyl-CoA isomerase: PLANPX_6167.
  5-Hydroxykynurenamine => 4,6-Dihydroxyquinoline. 5-Hydroxykynurenamine + H2O + Oxygen <=> 4,6-Dihydroxyquinoline + Ammonia + Hydrogen peroxide + H2O (R04908, EC 1.4.3.4). Catalysed by monoamine oxidase: PLANPX_4021.
  Serotonin => 5-Hydroxyindoleacetaldehyde. Serotonin + H2O + Oxygen <=> 5-Hydroxyindoleacetaldehyde + Ammonia + Hydrogen peroxide (R02908, EC 1.4.3.4). Catalysed by monoamine oxidase: PLANPX_4021.
  5-Hydroxyindoleacetaldehyde => 5-Hydroxyindoleacetate. 5-Hydroxyindoleacetaldehyde + NAD+ + H2O <=> 5-Hydroxyindoleacetate + H+ + NADH (R04903, EC 1.2.1.3). Catalysed by aldehyde dehydrogenase (NAD+): PLANPX_1962.
  Tryptamine => Indole-3-acetaldehyde. Tryptamine + H2O + Oxygen <=> Indole-3-acetaldehyde + Ammonia + Hydrogen peroxide (R02173, EC 1.4.3.4). Catalysed by monoamine oxidase: PLANPX_4021.
